A KEGG organism pathway
Organism: Salvia splendens (scarlet sage) (Eukaryotes > Plants > Eudicots > Mint family) (part 2 of 2)
Projected from a reference pathway through KEGG orthologs, so not all of it need apply to this organism.

Genes
  121776032: calcium-dependent protein kinase 2-like [K13412; EC 2.7.11.1]
  121776288: calcium-dependent protein kinase 2-like [K13412; EC 2.7.11.1]
  121777639: calcium-dependent protein kinase 28-like [K13412; EC 2.7.11.1]
  121777771: CDPK-related kinase 3-like [K13412; EC 2.7.11.1]
  121778754: calcium-dependent protein kinase 11-like [K13412; EC 2.7.11.1]
  121779724: calcium-dependent protein kinase 10-like [K13412; EC 2.7.11.1]
  121781010: calcium-dependent protein kinase 11-like [K13412; EC 2.7.11.1]
  121781600: calcium-dependent protein kinase 8-like [K13412; EC 2.7.11.1]
  121782848: calcium-dependent protein kinase 10-like [K13412; EC 2.7.11.1]
  121782899: calcium-dependent protein kinase 29-like [K13412; EC 2.7.11.1]
  121784967: calcium-dependent protein kinase 2-like [K13412; EC 2.7.11.1]
  121785176: calcium-dependent protein kinase 13 [K13412; EC 2.7.11.1]
  121787266: calcium-dependent protein kinase 26-like [K13412; EC 2.7.11.1]
  121787407: calcium-dependent protein kinase 28-like [K13412; EC 2.7.11.1]
  121787549: calcium-dependent protein kinase 10-like [K13412; EC 2.7.11.1]
  121787948: calcium-dependent protein kinase 2-like [K13412; EC 2.7.11.1]
  121788111: calcium-dependent protein kinase 26-like [K13412; EC 2.7.11.1]
  121790476: calcium-dependent protein kinase 10-like [K13412; EC 2.7.11.1]
  121792098: calcium-dependent protein kinase 13-like [K13412; EC 2.7.11.1]
  121792143: calcium-dependent protein kinase 26-like isoform X1 [K13412; EC 2.7.11.1]
  121792370: calcium-dependent protein kinase 1-like [K13412; EC 2.7.11.1]
  121795274: calcium-dependent protein kinase 11-like [K13412; EC 2.7.11.1]
  121795606: calcium-dependent protein kinase 20-like [K13412; EC 2.7.11.1]
  121796920: calcium-dependent protein kinase 17-like [K13412; EC 2.7.11.1]
  121797115: calcium-dependent protein kinase 32-like [K13412; EC 2.7.11.1]
  121798742: calcium-dependent protein kinase 32-like [K13412; EC 2.7.11.1]
  121801202: calcium-dependent protein kinase 20-like [K13412; EC 2.7.11.1]
  121801994: CDPK-related kinase 4-like isoform X1 [K13412; EC 2.7.11.1]
  121802047: CDPK-related kinase 3-like [K13412; EC 2.7.11.1]
  121802542: calcium-dependent protein kinase 24-like [K13412; EC 2.7.11.1]
  121804502: calcium-dependent protein kinase 2-like [K13412; EC 2.7.11.1]
  121804943: CDPK-related protein kinase-like isoform X1 [K13412; EC 2.7.11.1]
  121806248: calcium-dependent protein kinase 8-like [K13412; EC 2.7.11.1]
  121807715: CDPK-related kinase 4-like [K13412; EC 2.7.11.1]
  121808030: CDPK-related kinase 3-like [K13412; EC 2.7.11.1]
  121808308: calcium-dependent protein kinase 24-like [K13412; EC 2.7.11.1]
  121808641: calcium-dependent protein kinase 2-like [K13412; EC 2.7.11.1]
  121809286: CDPK-related protein kinase-like [K13412; EC 2.7.11.1]
  121809919: calcium-dependent protein kinase 13-like [K13412; EC 2.7.11.1]
  121742285: mitogen-activated protein kinase kinase 5-like isoform X1 [K13413; EC 2.7.12.2]
  121743818: mitogen-activated protein kinase kinase 5-like [K13413; EC 2.7.12.2]
  121749040: mitogen-activated protein kinase kinase 5-like [K13413; EC 2.7.12.2]
  121752857: mitogen-activated protein kinase kinase 5-like [K13413; EC 2.7.12.2]
  121768864: mitogen-activated protein kinase kinase 5-like [K13413; EC 2.7.12.2]
  121778129: mitogen-activated protein kinase kinase 5-like [K13413; EC 2.7.12.2]
  121797163: mitogen-activated protein kinase kinase 5-like [K13413; EC 2.7.12.2]
  121797636: mitogen-activated protein kinase kinase 5-like [K13413; EC 2.7.12.2]
  121765676: systemin receptor SR160-like [K13415; EC 2.7.10.1, 2.7.11.1]
  121768147: systemin receptor SR160-like [K13415; EC 2.7.10.1, 2.7.11.1]
  121771558: systemin receptor SR160 [K13415; EC 2.7.10.1, 2.7.11.1]
  121741009: BRASSINOSTEROID INSENSITIVE 1-associated receptor kinase 1-like [K13416; EC 2.7.10.1, 2.7.11.1]
  121744436: BRASSINOSTEROID INSENSITIVE 1-associated receptor kinase 1-like isoform X1 [K13416; EC 2.7.10.1, 2.7.11.1]
  121744804: BRASSINOSTEROID INSENSITIVE 1-associated receptor kinase 1-like [K13416; EC 2.7.10.1, 2.7.11.1]
  121755756: BRASSINOSTEROID INSENSITIVE 1-associated receptor kinase 1-like [K13416; EC 2.7.10.1, 2.7.11.1]
  121758402: BRASSINOSTEROID INSENSITIVE 1-associated receptor kinase 1-like isoform X1 [K13416; EC 2.7.10.1, 2.7.11.1]
  121775940: BRASSINOSTEROID INSENSITIVE 1-associated receptor kinase 1-like [K13416; EC 2.7.10.1, 2.7.11.1]
  121776303: BRASSINOSTEROID INSENSITIVE 1-associated receptor kinase 1-like [K13416; EC 2.7.10.1, 2.7.11.1]
  121755928: transcription factor MYC2-like [K13422]
  121759337: transcription factor MYC2-like [K13422]
  121799878: transcription factor MYC2-like [K13422]
  121741023: pathogenesis-related protein 1 [K13449]
  121741210: pathogenesis-related protein 1 [K13449]
  121741688: pathogenesis-related protein 1 [K13449]
  121741691: pathogenesis-related protein 1 [K13449]
  121741692: pathogenesis-related protein 1 [K13449]
  121744069: pathogenesis-related protein 1 [K13449]
  121744246: pathogenesis-related protein 1 [K13449]
  121754023: pathogenesis-related protein 1 [K13449]
  121754024: pathogenesis-related protein 1 [K13449]
  121754823: pathogenesis-related protein 1 [K13449]
  121754839: pathogenesis-related protein 1 [K13449]
  121756937: pathogenesis-related protein 1 [K13449]
  121756938: pathogenesis-related protein 1 [K13449]
  121757074: pathogenesis-related protein 1 [K13449]
  121769532: pathogenesis-related protein 1 [K13449]
  121804208: pathogenesis-related protein 1 [K13449]
  121804209: pathogenesis-related protein 1 [K13449]
  121809109: pathogenesis-related protein 1 [K13449]
  121809110: pathogenesis-related protein 1 [K13449]
  121756831: protein TIFY 7-like isoform X1 [K13464]
  121761130: uncharacterized protein LOC121761130 isoform X1 [K13464]
  121762025: protein TIFY 6B-like isoform X1 [K13464]
  121765300: protein TIFY 6B-like [K13464]
  121781068: protein TIFY 10A-like [K13464]
  121781449: protein TIFY 10b-like [K13464]
  121783318: uncharacterized protein LOC121783318 isoform X1 [K13464]
  121787513: protein TIFY 6B-like isoform X1 [K13464]
  121807217: protein TIFY 6B-like [K13464]
  121749242: bZIP transcription factor TGA10-like [K14431]
  121753261: transcription factor HBP-1b(c38)-like isoform X1 [K14431]
  121758399: transcription factor TGA2-like [K14431]
  121762580: transcription factor HBP-1b(c1)-like [K14431]
  121764298: bZIP transcription factor TGA10-like [K14431]
  121765893: transcription factor TGA7-like [K14431]
  121771347: bZIP transcription factor TGA10-like [K14431]
  121802242: transcription factor TGA2.3-like [K14431]
  121806826: transcription factor TGA2.3-like isoform X1 [K14431]
  121745245: G-box-binding factor 4-like [K14432]
  121746624: protein ABSCISIC ACID-INSENSITIVE 5-like [K14432]
  121756193: ABSCISIC ACID-INSENSITIVE 5-like protein 7 [K14432]
  121767937: protein FD-like [K14432]
  121770700: bZIP transcription factor 12-like [K14432]
  121780173: G-box-binding factor 4-like [K14432]
  121789567: ABSCISIC ACID-INSENSITIVE 5-like protein 7 [K14432]
  121792828: ABSCISIC ACID-INSENSITIVE 5-like protein 5 [K14432]
  121795349: ABSCISIC ACID-INSENSITIVE 5-like protein 6 [K14432]
  121803581: G-box-binding factor 4-like isoform X1 [K14432]
  121808643: ABSCISIC ACID-INSENSITIVE 5-like protein 2 [K14432]
  121751442: auxin-responsive protein IAA28-like [K14484]
  121762011: auxin-responsive protein IAA9-like [K14484]
  121762347: auxin-responsive protein IAA12-like [K14484]
  121767052: auxin-induced protein 22D-like [K14484]
  121772480: auxin-responsive protein IAA2-like [K14484]
  121773208: auxin-induced protein 22D-like [K14484]
  121773982: auxin-induced protein 22D-like [K14484]
  121775241: auxin-responsive protein IAA14-like [K14484]
  121777702: auxin-induced protein 22D-like [K14484]
  121777871: auxin-responsive protein IAA14-like [K14484]
  121795076: auxin-responsive protein IAA31-like [K14484]
  121797806: auxin-responsive protein IAA26-like [K14484]
  121800456: auxin-responsive protein IAA20-like [K14484]
  121801829: auxin-induced protein 22B-like [K14484]
  121742193: protein TRANSPORT INHIBITOR RESPONSE 1-like [K14485]
  121745593: protein TRANSPORT INHIBITOR RESPONSE 1-like [K14485]
  121781266: protein TRANSPORT INHIBITOR RESPONSE 1-like [K14485]
  121794447: protein TRANSPORT INHIBITOR RESPONSE 1-like [K14485]
  121745419: auxin response factor 6-like isoform X1 [K14486]
  121753791: auxin response factor 6-like [K14486]
  121775727: auxin response factor 3-like isoform X1 [K14486]
  121783535: auxin response factor 9-like [K14486]
  ARF8 (121787285): auxin response factor 8 isoform X1 [K14486]
  121790885: auxin response factor 6-like isoform X1 [K14486]
  121795292: auxin response factor 18-like [K14486]
  121796238: auxin response factor 19-like isoform X1 [K14486]
  121799983: auxin response factor 19-like [K14486]
  121803159: probable indole-3-acetic acid-amido synthetase GH3.1 [K14487]
  121809517: indole-3-acetic acid-amido synthetase GH3.6-like [K14487]
  121749207: auxin-responsive protein SAUR22-like [K14488]
  121755213: auxin-responsive protein SAUR32-like [K14488]
  121760846: auxin-responsive protein SAUR50-like [K14488]
  121771893: auxin-responsive protein SAUR50-like [K14488]
  121778938: auxin-responsive protein SAUR50-like [K14488]
  121779401: protein SMALL AUXIN UP-REGULATED RNA 10-like isoform X1 [K14488]
  121780676: auxin-responsive protein SAUR32-like [K14488]
  121786948: auxin-induced protein 6B-like [K14488]
  121802064: auxin-responsive protein SAUR32-like [K14488]
  121807717: auxin-responsive protein SAUR32-like [K14488]
  121755608: histidine kinase 4-like isoform X1 [K14489; EC 2.7.13.3]
  121757153: histidine kinase 4-like isoform X1 [K14489; EC 2.7.13.3]
  121768170: histidine kinase 3-like [K14489; EC 2.7.13.3]
  121768336: histidine kinase 4-like [K14489; EC 2.7.13.3]
  121769742: histidine kinase 4-like [K14489; EC 2.7.13.3]
  121771300: histidine kinase 3-like [K14489; EC 2.7.13.3]
  121782123: histidine-containing phosphotransfer protein 4-like isoform X1 [K14490]
  121794446: histidine-containing phosphotransfer protein 1-like [K14490]
  121795329: pseudo histidine-containing phosphotransfer protein 6-like [K14490]
  121798586: histidine-containing phosphotransfer protein 1-like [K14490]
  121756949: two-component response regulator ORR21-like [K14491]
  121767192: two-component response regulator ARR11-like [K14491]
  121772756: two-component response regulator ORR26-like [K14491]
  121800583: two-component response regulator ARR10-like [K14491]
  121804839: two-component response regulator ARR12-like [K14491]
  121748726: two-component response regulator ARR8-like [K14492]
  121749575: two-component response regulator ORR9-like isoform X1 [K14492]
  121755708: two-component response regulator ORR9-like [K14492]
  121765799: two-component response regulator ARR15-like [K14492]
  121767534: two-component response regulator ARR8-like [K14492]
  121787737: two-component response regulator ARR5-like [K14492]
  121797386: two-component response regulator ORR9-like [K14492]
  121809079: two-component response regulator ARR9-like [K14492]
  121744973: gibberellin receptor GID1B-like [K14493; EC 3.-.-.-]
  121790320: gibberellin receptor GID1B-like [K14493; EC 3.-.-.-]
  121805886: gibberellin receptor GID1B-like [K14493; EC 3.-.-.-]
  121754376: DELLA protein GAI1-like [K14494]
  121755925: DELLA protein GAI1-like [K14494]
  121768866: DELLA protein GAI1-like [K14494]
  121783017: DELLA protein GAI1-like [K14494]
  121801213: F-box protein GID2-like [K14495]
  121744204: abscisic acid receptor PYL12-like [K14496]
  121752452: abscisic acid receptor PYL8-like [K14496]
  121760071: abscisic acid receptor PYL4-like [K14496]
  121767216: abscisic acid receptor PYR1-like [K14496]
  121782060: abscisic acid receptor PYL8-like [K14496]
  121784960: abscisic acid receptor PYL8-like [K14496]
  121794764: abscisic acid receptor PYL4-like [K14496]
  121798021: abscisic acid receptor PYL4-like [K14496]
  121741717: protein phosphatase 2C 16-like [K14497; EC 3.1.3.16]
  121742751: protein phosphatase 2C 50-like [K14497; EC 3.1.3.16]
  121745021: probable protein phosphatase 2C 24 [K14497; EC 3.1.3.16]
  121745250: protein phosphatase 2C 16-like [K14497; EC 3.1.3.16]
  121746671: protein phosphatase 2C 50-like [K14497; EC 3.1.3.16]
  121750293: protein phosphatase 2C 51-like [K14497; EC 3.1.3.16]
  121750413: probable protein phosphatase 2C 24 [K14497; EC 3.1.3.16]
  121751802: probable protein phosphatase 2C 75 [K14497; EC 3.1.3.16]
  121751878: protein phosphatase 2C 50-like [K14497; EC 3.1.3.16]
  121752048: protein phosphatase 2C 50-like [K14497; EC 3.1.3.16]
  121762292: protein phosphatase 2C 37-like [K14497; EC 3.1.3.16]
  121765529: protein phosphatase 2C 37-like [K14497; EC 3.1.3.16]
  121768180: protein phosphatase 2C 51-like isoform X1 [K14497; EC 3.1.3.16]
  121770259: probable protein phosphatase 2C 8 [K14497; EC 3.1.3.16]
  121770624: probable protein phosphatase 2C 24 [K14497; EC 3.1.3.16]
  121771858: protein phosphatase 2C 16-like [K14497; EC 3.1.3.16]
  121775517: protein phosphatase 2C 37-like [K14497; EC 3.1.3.16]
  121777616: protein phosphatase 2C 37-like [K14497; EC 3.1.3.16]
  121778476: protein phosphatase 2C 51-like [K14497; EC 3.1.3.16]
  121779591: probable protein phosphatase 2C 6 [K14497; EC 3.1.3.16]
  121780984: protein phosphatase 2C 51-like [K14497; EC 3.1.3.16]
  121782292: probable protein phosphatase 2C 6 [K14497; EC 3.1.3.16]
  121784396: probable protein phosphatase 2C 75 [K14497; EC 3.1.3.16]
  121785108: protein phosphatase 2C 50-like [K14497; EC 3.1.3.16]
  121788814: probable protein phosphatase 2C 6 [K14497; EC 3.1.3.16]
  121790373: protein phosphatase 2C 16-like [K14497; EC 3.1.3.16]
  121794193: protein phosphatase 2C 16-like [K14497; EC 3.1.3.16]
  121794658: protein phosphatase 2C 51-like [K14497; EC 3.1.3.16]
  121797759: protein phosphatase 2C 16-like [K14497; EC 3.1.3.16]
  121804770: protein phosphatase 2C 50-like [K14497; EC 3.1.3.16]
  121807803: protein phosphatase 2C 50-like [K14497; EC 3.1.3.16]
  121741954: serine/threonine-protein kinase SRK2I-like [K14498; EC 2.7.11.1]
  121741983: serine/threonine-protein kinase SRK2A-like [K14498; EC 2.7.11.1]
  121744034: serine/threonine-protein kinase SRK2I-like [K14498; EC 2.7.11.1]
  121745193: serine/threonine-protein kinase SRK2A [K14498; EC 2.7.11.1]
  121755641: serine/threonine-protein kinase SRK2E-like [K14498; EC 2.7.11.1]
  121758984: serine/threonine-protein kinase SRK2E-like [K14498; EC 2.7.11.1]
  121762088: serine/threonine-protein kinase SAPK2-like isoform X1 [K14498; EC 2.7.11.1]
  121768376: serine/threonine-protein kinase SAPK7-like [K14498; EC 2.7.11.1]
  121768933: serine/threonine-protein kinase SAPK2-like isoform X1 [K14498; EC 2.7.11.1]
  121771612: serine/threonine-protein kinase SAPK7-like [K14498; EC 2.7.11.1]
  121772000: serine/threonine-protein kinase SAPK2-like isoform X1 [K14498; EC 2.7.11.1]
  121804644: serine/threonine-protein kinase SRK2E [K14498; EC 2.7.11.1]
  121805124: serine/threonine-protein kinase SRK2I-like [K14498; EC 2.7.11.1]
  121806174: serine/threonine-protein kinase SRK2E-like [K14498; EC 2.7.11.1]
  121809746: serine/threonine-protein kinase SRK2I-like [K14498; EC 2.7.11.1]
  121761145: BRI1 kinase inhibitor 1-like [K14499]
  121748716: serine/threonine-protein kinase BSK1-like [K14500; EC 2.7.11.1]
  121751888: serine/threonine-protein kinase BSK1-like [K14500; EC 2.7.11.1]
  121752065: serine/threonine-protein kinase BSK7-like [K14500; EC 2.7.11.1]
  121752316: serine/threonine-protein kinase BSK2-like [K14500; EC 2.7.11.1]
  121777586: serine/threonine-protein kinase BSK2-like isoform X1 [K14500; EC 2.7.11.1]
  121780005: serine/threonine-protein kinase BSK1-like [K14500; EC 2.7.11.1]
  121785458: serine/threonine-protein kinase BSK1-like [K14500; EC 2.7.11.1]
  121785503: serine/threonine-protein kinase BSK7-like [K14500; EC 2.7.11.1]
  121792616: serine/threonine-protein kinase BSK2-like isoform X1 [K14500; EC 2.7.11.1]
  121810309: serine/threonine-protein kinase BSK1-like [K14500; EC 2.7.11.1]
  121785017: shaggy-related protein kinase eta-like [K14502; EC 2.7.11.1]
  121787227: shaggy-related protein kinase eta-like [K14502; EC 2.7.11.1]
  121788612: shaggy-related protein kinase eta-like isoform X1 [K14502; EC 2.7.11.1]
  121804536: shaggy-related protein kinase eta-like [K14502; EC 2.7.11.1]
  121804566: shaggy-related protein kinase eta isoform X1 [K14502; EC 2.7.11.1]
  121807214: shaggy-related protein kinase eta-like [K14502; EC 2.7.11.1]
  121808170: shaggy-related protein kinase eta isoform X1 [K14502; EC 2.7.11.1]
  121755323: protein BRASSINAZOLE-RESISTANT 1-like [K14503]
  121805184: protein BRASSINAZOLE-RESISTANT 1-like [K14503]
  121749002: probable xyloglucan endotransglucosylase/hydrolase protein 23 [K14504; EC 2.4.1.207]
  121795762: probable xyloglucan endotransglucosylase/hydrolase protein 23 [K14504; EC 2.4.1.207]
  121796190: probable xyloglucan endotransglucosylase/hydrolase protein 23 [K14504; EC 2.4.1.207]
  121800272: probable xyloglucan endotransglucosylase/hydrolase protein 23 [K14504; EC 2.4.1.207]
  121809686: probable xyloglucan endotransglucosylase/hydrolase protein 23 [K14504; EC 2.4.1.207]
  121809663: cyclin-D3-3-like [K14505]
  121761580: jasmonoyl--L-amino acid synthetase JAR6-like [K14506; EC 6.3.2.52]
  121775029: jasmonoyl--L-amino acid synthetase JAR4-like [K14506; EC 6.3.2.52]
  121777678: jasmonoyl--L-amino acid synthetase JAR4-like [K14506; EC 6.3.2.52]
  121804684: jasmonoyl--L-amino acid synthetase JAR6-like [K14506; EC 6.3.2.52]
  121806418: jasmonoyl--L-amino acid synthetase JAR6-like isoform X1 [K14506; EC 6.3.2.52]
  121762087: ethylene receptor 1-like isoform X1 [K14509; EC 2.7.13.-]
  121774926: ethylene receptor 1 [K14509; EC 2.7.13.-]
  121777246: ethylene receptor 1-like [K14509; EC 2.7.13.-]
  121792627: ethylene receptor 1-like [K14509; EC 2.7.13.-]
  121747942: serine/threonine-protein kinase CTR1-like isoform X1 [K14510; EC 2.7.11.1]
  121748535: serine/threonine-protein kinase CTR1-like isoform X1 [K14510; EC 2.7.11.1]
  121762594: serine/threonine-protein kinase CTR1-like isoform X1 [K14510; EC 2.7.11.1]
  121765372: serine/threonine-protein kinase CTR1-like isoform X1 [K14510; EC 2.7.11.1]
  121787623: serine/threonine-protein kinase CTR1-like isoform X1 [K14510; EC 2.7.11.1]
  121792181: serine/threonine-protein kinase CTR1-like isoform X1 [K14510; EC 2.7.11.1]
  121795489: serine/threonine-protein kinase CTR1-like [K14510; EC 2.7.11.1]
  121799052: serine/threonine-protein kinase CTR1-like [K14510; EC 2.7.11.1]
  121780405: mitogen-activated protein kinase homolog MMK1-like [K14512; EC 2.7.11.24]
  121782889: mitogen-activated protein kinase homolog MMK1 [K14512; EC 2.7.11.24]
  121786506: mitogen-activated protein kinase homolog MMK1-like [K14512; EC 2.7.11.24]
  121802567: mitogen-activated protein kinase homolog MMK1-like [K14512; EC 2.7.11.24]
  121809772: mitogen-activated protein kinase homolog MMK1-like [K14512; EC 2.7.11.24]
  121811370: mitogen-activated protein kinase homolog MMK1-like [K14512; EC 2.7.11.24]
  121748273: ethylene-insensitive protein 2-like [K14513]
  121792214: ethylene-insensitive protein 2-like [K14513]
  121742112: ETHYLENE INSENSITIVE 3-like 1 protein [K14514]
  121748434: protein ETHYLENE INSENSITIVE 3-like [K14514]
  121774167: ETHYLENE INSENSITIVE 3-like 1 protein isoform X1 [K14514]
  121752207: EIN3-binding F-box protein 1-like [K14515]
  121783081: EIN3-binding F-box protein 1-like [K14515]
  121765849: ethylene-response factor C3-like [K14516]
  121759963: transcription factor UNE10-like [K16189]
  121794375: transcription factor PIF1-like [K16189]
  121798665: transcription factor PIF1-like [K16189]
  121800431: transcription factor UNE10-like isoform X1 [K16189]
  121811113: transcription factor PIF5-like [K16189]
  121766659: tryptophan aminotransferase-related protein 1-like [K16903; EC 2.6.1.99]
  121768026: tryptophan aminotransferase-related protein 1-like [K16903; EC 2.6.1.99]
  121785515: tryptophan aminotransferase-related protein 2-like [K16903; EC 2.6.1.99]
  121785948: tryptophan aminotransferase-related protein 2-like isoform X1 [K16903; EC 2.6.1.99]
  121799550: L-tryptophan--pyruvate aminotransferase 1-like [K16903; EC 2.6.1.99]
  121800225: L-tryptophan--pyruvate aminotransferase 1-like [K16903; EC 2.6.1.99]
  121746175: mitogen-activated protein kinase 3-like [K20536; EC 2.7.11.24]
  121811031: mitogen-activated protein kinase 3-like [K20536; EC 2.7.11.24]
  121810924: auxin-binding protein T85-like [K27415]
  121768992: phytosulfokine receptor 1-like [K27625; EC 2.7.11.1, 4.6.1.2]
  121770817: phytosulfokine receptor 1-like [K27625; EC 2.7.11.1, 4.6.1.2]
  121804968: phytosulfokine receptor 2-like [K27626; EC 2.7.11.1]
  121808380: phytosulfokine receptor 2-like [K27626; EC 2.7.11.1]
  121773646: phytosulfokines 3-like [K27627]
  121741993: U-box domain-containing protein 13-like [K27628; EC 2.3.2.27]
  121745251: U-box domain-containing protein 13-like [K27628; EC 2.3.2.27]
  121787753: U-box domain-containing protein 13-like [K27628; EC 2.3.2.27]
  121795751: cyclic nucleotide gated channel 17 [K27629]
  121799406: cyclic nucleotide gated channel 17 [K27629]
  121756670: protein AUXIN SIGNALING F-BOX 2-like [K27740]
  121793045: protein AUXIN SIGNALING F-BOX 2-like [K27740]

The pathway described above: Plant hormone signal transduction - Salvia splendens (scarlet sage)
KEGG pathway sspl04075
